Fatty acid biosynthesis in Rhodococcus gordoniae

Class: Lipid metabolism. Proteins placed by automatic annotation (unreviewed entries).

Member: beta-ketoacyl-[acyl-carrier-protein] synthase III (EC 2.3.1.180). Genes: fabH_2 (NCTC13296_02370, A0A379LZM3)
  malonyl-[ACP] + acetyl-CoA + H(+) = 3-oxobutanoyl-[ACP] + CO2 + CoA [RHEA:12080]
Other members. Genes: acpP (NCTC13296_01344, A0A379LWR8)
